L-methionine biosynthesis via de novo pathway in Salegentibacter agarivorans

Class: Amino-acid biosynthesis. Proteins placed by automatic annotation (unreviewed entries).

Sub-pathway: L-homocysteine from O-succinyl-L-homoserine
Step 1 of 1. Genes: metZ (SAMN04488033_10366, A0A1I2KKD9)
  O-succinyl-L-homoserine + hydrogen sulfide = L-homocysteine + succinate [RHEA:27826]

Sub-pathway: L-homoserine from L-aspartate
Step 1 of 3: aspartate kinase (EC 2.7.2.4). Genes: SAMN04488033_1182 (A0A1I2N8X4), SAMN04488033_12930 (A0A1I2PHP7)
  L-aspartate + ATP = 4-phospho-L-aspartate + ADP [RHEA:23776]
Step 1 of 3: aspartate kinase (EC 2.7.2.4); homoserine dehydrogenase (EC 1.1.1.3). Genes: SAMN04488033_101353 (A0A1I2JZT6)
  L-aspartate + ATP = 4-phospho-L-aspartate + ADP [RHEA:23776]
  L-homoserine + NAD(+) = L-aspartate 4-semialdehyde + NADH + H(+) [RHEA:15757]
  L-homoserine + NADP(+) = L-aspartate 4-semialdehyde + NADPH + H(+) [RHEA:15761]
Step 2 of 3: aspartate-semialdehyde dehydrogenase (EC 1.2.1.11). Genes: asd (SAMN04488033_11389, A0A1I2MIV2)
  L-aspartate 4-semialdehyde + phosphate + NADP(+) = 4-phospho-L-aspartate + NADPH + H(+) [RHEA:24284]
Step 3 of 3: homoserine dehydrogenase (EC 1.1.1.3). Genes: SAMN04488033_10365 (A0A1I2KF35)
  L-homoserine + NAD(+) = L-aspartate 4-semialdehyde + NADH + H(+) [RHEA:15757]
  L-homoserine + NADP(+) = L-aspartate 4-semialdehyde + NADPH + H(+) [RHEA:15761]

Sub-pathway: L-methionine from L-homocysteine (MetH route)
Step 1 of 1: methionine synthase (EC 2.1.1.13). Genes: SAMN04488033_10380 (A0A1I2KGT4)
  (6S)-5-methyl-5,6,7,8-tetrahydrofolate + L-homocysteine = (6S)-5,6,7,8-tetrahydrofolate + L-methionine [RHEA:11172]
